Tetrahydrobiopterin metabolism in Plesiomonas shigelloides GN7
Subsystem of AGORA2 Plesiomonas shigelloides GN7, a genome-scale metabolic model of Plesiomonas shigelloides GN7, version 2.01. It holds 3 reactions and 2 genes.
Reactions are grouped by the subsystem they have in other AGORA2 strains.

- 6,7-dihydrobiopterin + proton + Nicotinamide adenine dinucleotide - reduced => Nicotinamide adenine dinucleotide + 5,6,7,8-tetrahydrobiopterin in the cytoplasm. 6, 7-Dihydropteridine Reductase (EC 1.5.1.34), encoded by Plesiomonas_shigelloides_GN7__.RAST.CDS.359.
- GTP + Water => 7,8-dihydroneopterin 3-triphosphate(4-) + Formate + proton in the cytoplasm. GTP Cyclohydrolase I (EC 3.5.4.16), encoded by Plesiomonas_shigelloides_GN7__.RAST.CDS.88.
- 6,7-dihydrobiopterin + proton + Nicotinamide adenine dinucleotide phosphate - reduced => Nicotinamide adenine dinucleotide phosphate + 5,6,7,8-tetrahydrobiopterin in the cytoplasm. NADPH:6, 7-Dihydropteridine Oxidoreductase Ec:1.5.1.34, encoded by Plesiomonas_shigelloides_GN7__.RAST.CDS.359.

Genes: Plesiomonas_shigelloides_GN7__.RAST.CDS.359, Plesiomonas_shigelloides_GN7__.RAST.CDS.88